NAD(+) biosynthesis in Candidatus Phaeomarinibacter ectocarpi

Class: Cofactor biosynthesis. Proteins placed by automatic annotation (unreviewed entries).

Sub-pathway: iminoaspartate from L-aspartate (oxidase route)
Step 1 of 1: L-aspartate oxidase (EC 1.4.3.16). Genes: BN1012_Phect2275 (X5M9Y0)
  L-aspartate + O2 = iminosuccinate + H2O2 [RHEA:25876]

Sub-pathway: quinolinate from iminoaspartate
Step 1 of 1: quinolinate synthase (EC 2.5.1.72). Genes: nadA (BN1012_Phect2276, X5MGB9)
  iminosuccinate + dihydroxyacetone phosphate = quinolinate + phosphate + 2 H2O + H(+) [RHEA:25888]

Sub-pathway: nicotinate D-ribonucleotide from quinolinate
Step 1 of 1: nicotinate-nucleotide diphosphorylase (carboxylating) (EC 2.4.2.19). Genes: BN1012_Phect2274 (X5MDU5)
  nicotinate beta-D-ribonucleotide + CO2 + diphosphate = quinolinate + 5-phospho-alpha-D-ribose 1-diphosphate + 2 H(+) [RHEA:12733]

Sub-pathway: deamido-NAD(+) from nicotinate D-ribonucleotide
Step 1 of 1: nicotinate-nucleotide adenylyltransferase (EC 2.7.7.18). Genes: nadD (BN1012_Phect1232, X5MMQ8)
  nicotinate beta-D-ribonucleotide + ATP + H(+) = deamido-NAD(+) + diphosphate [RHEA:22860]

Sub-pathway: NAD(+) from deamido-NAD(+) (L-Gln route)
Step 1 of 1: NAD(+) synthase (glutamine-hydrolyzing) (EC 6.3.5.1). Genes: nadE (BN1012_Phect2550, X5MAD5)
  deamido-NAD(+) + L-glutamine + ATP + H2O = L-glutamate + AMP + diphosphate + NAD(+) + H(+) [RHEA:24384]
